A KEGG organism pathway
Organism: Zonotrichia leucophrys gambelii (white-crowned sparrow) (Eukaryotes > Animals > Birds > Passeriformes)
Derived from the reference map by orthology, which does not show that the pathway is active here.
Only part of this genome's gene assignments is listed here.

Interactions and regulation (reference wiring, genes placed by orthology):
- Key: -> activation, -| inhibition, => induced expression, =| repressed expression, --- binding, -+- dissociation, ..> indirect effect, -/- lost interaction, ... state change.
- ZNF143/ZNF76 --- HCFC1
- ZNF143/ZNF76 is linked to THAP11 (relation type not given)
- HCFC1 => MMACHC
- MMAB -> Cob(II)alamin (binding/association)
- Cobamide coenzyme -> MMUT
- Cobamide coenzyme --- MMAA
- MMAA --- MMUT
- TCN2 --- Cyanocobalamin/Methylcobalamin/Cobamide coenzyme
- TCN2 -+- Cyanocobalamin/Methylcobalamin/Cobamide coenzyme
- Hydroxocobalamin/Cyanocobalamin/Methylcobalamin -> MMACHC (binding/association)
- Cob(II)alamin --- MMADHC
- Cob(II)alamin -> MMADHC (binding/association)
- MMADHC ... Cob(II)alamin
- [Methionine synthase]-cob(II)alamin -> MTRR (binding/association)

Genes:
- MTR (135445645): 5-methyltetrahydrofolate--homocysteine methyltransferase [K00548; EC 2.1.1.13]
- MTRR (135444211): methionine synthase reductase [K00597; EC 1.16.1.8]
- MMAB (135454713): cob(I)alamin adenosyltransferase [K00798; EC 2.5.1.17]
- MMUT (135446226): methylmalonyl-CoA mutase [K01847; EC 5.4.99.2]
- ABCD4 (135448017): ATP-binding cassette, subfamily D (ALD), member 4 [K05678; EC 7.6.2.8]
- MMAA (135446824): GTPase [K07588; EC 3.6.5.-]
- PRDX1 (135450971): peroxiredoxin 1 [K13279; EC 1.11.1.24]
- LMBRD1 (135445227): LMBR1 domain-containing protein 1 [K14617]
- MMACHC (135451234): cyanocobalamin reductase (cyanide-eliminating) / alkylcobalamin dealkylase [K14618; EC 1.16.1.6, 2.5.1.151]
- TCN2 (135454552): transcobalamin-2 [K14619]
- HCFC1 (135460215): host cell factor 1 [K14966]
- ZNF143 (135448818): zinc finger protein 143/76 [K20828]
- ZNF76 (135457951): zinc finger protein 143/76 [K20828]
- THAP11 (135452582): THAP domain-containing protein 11 [K23211]
- MMADHC (135450243): cobalamin trafficking protein CblD [K26006]

The pathway described above: Cobalamin transport and metabolism - Zonotrichia leucophrys gambelii (white-crowned sparrow)
KEGG pathway zle04980
Class: Organismal Systems > Digestive system
